Non-phosphorylated Entner-Doudoroff pathway in Oryzomicrobium terrae TPP412

Genome GCF_008274805.1 (Betaproteobacteria); 5 of 11 orthologous groups present.

- Gld, Glucose 1-dehydrogenase (COG2303; EC 1.1.5.9): OTERR_RS13520 (WP_149426088.1, 534 aa)
  a quinone + D-glucose = D-glucono-1,5-lactone + a quinol
- Gad, Gluconate dehydratase (COG4948; EC 4.2.1.39): OTERR_RS10555 (WP_149425723.1, 389 aa)
  D-gluconate = 2-dehydro-3-deoxy-D-gluconate + H2O
- CutA, Glyceraldehyde dehydrogenase large chain (COG1529; EC 1.2.99.8): OTERR_RS07640 (WP_149425351.1, 748 aa)
  D-glyceraldehyde + A + H2O = (R)-glycerate + AH2 + H(+)
- CutC, Glyceraldehyde dehydrogenase small chain (COG2080; EC 1.2.99.8): OTERR_RS07645 (WP_149425352.1, 167 aa)
  D-glyceraldehyde + A + H2O = (R)-glycerate + AH2 + H(+)
- GckA, Glycerate 2-kinase (COG2379; EC 2.7.1.165): OTERR_RS11675 (WP_149425862.1, 437 aa)
  (R)-glycerate + ATP = (2R)-2-phosphoglycerate + ADP + H(+)
Not found in this genome: Gdh (COG1063), Gnl (COG3386), GntK (COG3265), GntF (COG1070), CutB (COG1319), GarK (COG1929)
